KDO(2)-lipid A biosynthesis in Aliivibrio salmonicida LFI1238

Class: Glycolipid biosynthesis. Proteins placed by automatic annotation (unreviewed entries).

Sub-pathway: KDO(2)-lipid A from CMP-3-deoxy-D-manno-octulosonate and lipid IV(A)
Step 3 of 4: Kdo2-lipid IVA acyltransferase (EC 2.3.1.241). Genes: htrB (VSAL_I0195, B6EPP6), htrB (VSAL_II0518, B6ERD9)
  an alpha-Kdo-(2->4)-alpha-Kdo-(2->6)-lipid IVA + a fatty acyl-[ACP] = an alpha-Kdo-(2->4)-alpha-Kdo-(2->6)-(acyl)-lipid IVA + holo-[ACP] [RHEA:69396]
Step 4 of 4: acyl-Kdo2-lipid IVA acyltransferase (EC 2.3.1.243). Genes: lpxM (VSAL_I2175, B6EIJ0)
  an alpha-Kdo-(2->4)-alpha-Kdo-(2->6)-(acyl)-lipid IVA + a fatty acyl-[ACP] = an alpha-Kdo-(2->4)-alpha-Kdo-(2->6)-lipid A + holo-[ACP] [RHEA:69400]
